One subsystem of EMBL GEMs Marinospirillum minutulum DSM 6287, a genome-scale metabolic model of Marinospirillum minutulum DSM 6287: 3 reactions.
The model file names no subsystems; reactions are grouped by the subsystem or pathway that their identifiers have in BiGG, VMH, KEGG or MetaCyc, so a group may be only a fragment of its pathway.

1. Galactose 1 phosphate uridylyltransferase, EC 2.7.7.64
   Alpha-D-Galactose 1-phosphate + H+ + UTP <=> Diphosphate + UDPgalactose  (cytosol)

2. Beta-glucuronidase (tryptophanyl)
   H2O + Tryptophanyl-beta-D-glucuronide => D-Glucuronate + H+ + L-Tryptophan  (cytosol)

3. Glucuronosyltransferase (tryptophanyl)
   L-Tryptophan + UDP-D-glucuronate <=> UDP + Tryptophanyl-beta-D-glucuronide  (cytosol)

Subsystem: Galactose metabolism